Organism: Siminovitchia acidinfaciens. Proteins placed by automatic annotation (unreviewed entries).

Sub-pathway: L-threonine from L-aspartate
Step 1 of 5: aspartate kinase (EC 2.7.2.4). Genes: dapG (D4T97_009870, A0A429Y2T6), D4T97_005855 (A0A429Y4D5)
  L-aspartate + ATP = 4-phospho-L-aspartate + ADP [RHEA:23776]
Step 2 of 5: aspartate-semialdehyde dehydrogenase (EC 1.2.1.11). Genes: asd (D4T97_009865, A0A429Y2R3)
  L-aspartate 4-semialdehyde + phosphate + NADP(+) = 4-phospho-L-aspartate + NADPH + H(+) [RHEA:24284]
Step 3 of 5: homoserine dehydrogenase (EC 1.1.1.3). Genes: D4T97_016435 (A0A429XVE5)
  L-homoserine + NADP(+) = L-aspartate 4-semialdehyde + NADPH + H(+) [RHEA:15761]
Step 4 of 5: homoserine kinase (EC 2.7.1.39). Genes: thrB (D4T97_016425, A0A429XVE6)
  L-homoserine + ATP = O-phospho-L-homoserine + ADP + H(+) [RHEA:13985]
Step 5 of 5: threonine synthase (EC 4.2.3.1). Genes: D4T97_016430 (A0A429XVD4)
  O-phospho-L-homoserine + H2O = L-threonine + phosphate [RHEA:10840]

Pathway: L-threonine biosynthesis (amino-acid biosynthesis) in Siminovitchia acidinfaciens.
